microRNA family: miR-146 (seed GAGAACU)
Species: Canis lupus familiaris
Database: TargetScanHuman 8.0
Description: Members: cfa-miR-146a UGAGAACUGAAUUCCAUGGGUU; cfa-miR-146b UGAGAACUGAAUUCCAUAGGCU
Method: default predictions from seed matches in 3' UTRs; a lower score predicts stronger repression; sites lie in this species' sequence aligned to the human 3' UTR, and genes are matched by the human symbol

Cumulative weighted context++ score -0.4 or lower (21):
- ADO (2-aminoethanethiol dioxygenase)
- ARHGAP29 (Rho GTPase activating protein 29)
- BAIAP2L1 (BAR/IMD domain containing adaptor protein 2 like 1)
- CD28 (CD28 molecule)
- CD80 (CD80 molecule)
- CDKN2AIP (CDKN2A interacting protein)
- CXCL10 (C-X-C motif chemokine ligand 10)
- GHITM (growth hormone inducible transmembrane protein)
- HNRNPD (heterogeneous nuclear ribonucleoprotein D)
- IGSF1 (immunoglobulin superfamily member 1)
- IRAK1 (interleukin 1 receptor associated kinase 1)
- KBTBD4 (kelch repeat and BTB domain containing 4)
- KLF7 (KLF transcription factor 7)
- LFNG (LFNG O-fucosylpeptide 3-beta-N-acetylglucosaminyltransferase)
- NOVA1 (NOVA alternative splicing regulator 1)
- NUMB (NUMB endocytic adaptor protein)
- SEC23IP (SEC23 interacting protein)
- TDRKH (tudor and KH domain containing)
- TLR4 (toll like receptor 4)
- USP3 (ubiquitin specific peptidase 3)
- ZDHHC13 (zinc finger DHHC-type palmitoyltransferase 13)

Score from -0.4 to -0.2 (60):
- ACKR2 (atypical chemokine receptor 2)
- ACYP2 (acylphosphatase 2)
- APPL1 (adaptor protein, phosphotyrosine interacting with PH domain and leucine zipper 1)
- BCORL1 (BCL6 corepressor like 1)
- C5orf51
- C9orf40
- CAMSAP1 (calmodulin regulated spectrin associated protein 1)
- CASK (calcium/calmodulin dependent serine protein kinase)
- CDS1 (CDP-diacylglycerol synthase 1)
- CLCN6 (chloride voltage-gated channel 6)
- DCAF12 (DDB1 and CUL4 associated factor 12)
- DCX (doublecortin)
- DEPTOR (DEP domain containing MTOR interacting protein)
- DMRTB1 (DMRT like family B with proline rich C-terminal 1)
- DUSP16 (dual specificity phosphatase 16)
- EDNRB (endothelin receptor type B)
- EIF4G2 (eukaryotic translation initiation factor 4 gamma 2)
- ERBB4 (erb-b2 receptor tyrosine kinase 4)
- ERLEC1 (endoplasmic reticulum lectin 1)
- ESYT2 (extended synaptotagmin 2)
- FAM169A (family with sequence similarity 169 member A)
- GABRB2 (gamma-aminobutyric acid type A receptor subunit beta2)
- GDNF (glial cell derived neurotrophic factor)
- IRF4 (interferon regulatory factor 4)
- KLF4 (KLF transcription factor 4)
- LSM11 (LSM11, U7 small nuclear RNA associated)
- MAFF (MAF bZIP transcription factor F)
- MIMS1 (mitochondrial inner membrane scaffold 1)
- MYBL1 (MYB proto-oncogene like 1)
- NEMP1 (nuclear envelope integral membrane protein 1)
- NIPAL1 (NIPA like domain containing 1)
- NRAS (NRAS proto-oncogene, GTPase)
- NUDT17 (nudix hydrolase 17)
- PM20D2 (peptidase M20 domain containing 2)
- POLR3H (RNA polymerase III subunit H)
- PPP1R3B (protein phosphatase 1 regulatory subunit 3B)
- PRRC1 (proline rich coiled-coil 1)
- PSMA5 (proteasome 20S subunit alpha 5)
- PTPRA (protein tyrosine phosphatase receptor type A)
- RARB (retinoic acid receptor beta)
- RBM3 (RNA binding motif protein 3)
- REL (REL proto-oncogene, NF-kB subunit)
- SLC2A3 (solute carrier family 2 member 3)
- SMAD4 (SMAD family member 4)
- SNX22 (sorting nexin 22)
- SPI1 (Spi-1 proto-oncogene)
- STC1 (stanniocalcin 1)
- STRBP (spermatid perinuclear RNA binding protein)
- SYT1 (synaptotagmin 1)
- TRAF6 (TNF receptor associated factor 6)
- UBE2W (ubiquitin conjugating enzyme E2 W)
- VASN (vasorin)
- VAT1 (vesicle amine transport 1)
- VPS52 (VPS52 subunit of GARP complex)
- WWC2 (WW and C2 domain containing 2)
- ZBTB26 (zinc finger and BTB domain containing 26)
- ZFAND2B (zinc finger AN1-type containing 2B)
- ZNF532 (zinc finger protein 532)
- ZNRF3 (zinc and ring finger 3)
- ZSCAN29 (zinc finger and SCAN domain containing 29)

Score weaker than -0.2, or not scored (180):
ABL2, ADAM19, AFAP1L2, AMN, AP1AR, ATG7, BEND4, BMPR1A, BRD4, BRWD1, C10orf76, C16orf52, C4orf3, C4orf32, C8A, CALHM5, CBFA2T2, CCDC6, CCNJ, CD3D, CDC14A, CELF2, CNIH4, CNOT6L, CNTF,
CNTFR, COG8, CRNKL1, CUL4B, DCP1A, DDHD1, DENND2B, DGKG, DNAJB14, DNAJC14, DNAL1, DTL, DYNLL2, EIF5A2, F2, FBXO28, FRYL, FZD1, GALNT10, GARRE1, GGA2, GINM1, GMPS, GNL1, GPBP1,
GPR75, GPX8, GRSF1, HEYL, HIC2, HIPK3, HOOK3, HOXA13, HSPA4L, IGF2R, IKZF3, IMPA2, JAZF1, KCMF1, KCND3, KCTD15, KCTD16, KDM2B, KIF26B, KMT2D, KPNA6, LAYN, LCOR, LIN28A, LRP2,
LRRC15, LRRC8B, MAGOHB, MARK1, MED1, MGAT3, MIDEAS, MMP16, MSANTD4, MTDH, MYO5A, MYO6, MYOCD, MYT1, NAP1L1, NLE1, NLGN1, NPAS4, NRP2, NSD1, NUCKS1, NUFIP2, ODF2L, PAK3, PARD6B,
PBX2, PDE7A, PDF, PDIA3, PER1, PHOX2B, PIP5K1B, POU3F2, PPP1R11, PRCP, PRELID2, PRX, PTGFRN, QKI, RBM23, RCAN1, RFX7, RIMS2, RIPOR2, RNASEL, RNF32, RNF4, ROBO1, RP11-343C2.12, RPS15,
RUFY1, RUNX1T1, SACK1F, SAMD10, SAMD8, SART3, SCN1A, SCN3B, SEMA3G, SETD9, SKAP2, SLAMF8, SLC2A14, SLC66A2, SLCO3A1, SLITRK3, SMARCA5, SOX5, SP8, SPRY3, SRRD, SRRM4, SRSF12, STAU2, STK40,
STRN, TAF9B, TANC2, TASOR, TFAM, TLCD2, TLR3, TMEM120B, TNIK, TRAT1, TRMT6, TTL, TUBB6, UBN2, UBXN7, USP44, USP47, VTI1B, WASF2, WASF3, WDR12, WDR37, ZBTB8B, ZC3H6, ZFP36L2,
ZFYVE1, ZNF148, ZNF24, ZNF367, ZNF512B
